Organism: Moraxella caprae. Proteins placed by automatic annotation (unreviewed entries).

Sub-pathway: L-homoserine from L-aspartate
Step 1 of 3: aspartate kinase (EC 2.7.2.4). Genes: lysC (NCTC12877_02236, A0A378R1M3)
  L-aspartate + ATP = 4-phospho-L-aspartate + ADP [RHEA:23776]
Step 2 of 3: aspartate-semialdehyde dehydrogenase (EC 1.2.1.11). Genes: asd (NCTC12877_01792, A0A378R0D8)
  L-aspartate 4-semialdehyde + phosphate + NADP(+) = 4-phospho-L-aspartate + NADPH + H(+) [RHEA:24284]
Step 3 of 3: homoserine dehydrogenase (EC 1.1.1.3). Genes: hom (NCTC12877_01027, A0A378QYC5)
  L-homoserine + NAD(+) = L-aspartate 4-semialdehyde + NADH + H(+) [RHEA:15757]

Sub-pathway: O-succinyl-L-homoserine from L-homoserine
Step 1 of 1: homoserine O-succinyltransferase (EC 2.3.1.46). Genes: metX (NCTC12877_02656, A0A378R2Q9)
  L-homoserine + succinyl-CoA = O-succinyl-L-homoserine + CoA [RHEA:22008]

Sub-pathway: L-homocysteine from O-succinyl-L-homoserine
Step 1 of 1. Genes: metZ (NCTC12877_01331, A0A378R110)
  O-succinyl-L-homoserine + hydrogen sulfide = L-homocysteine + succinate [RHEA:27826]

Pathway: L-methionine biosynthesis via de novo pathway (amino-acid biosynthesis) in Moraxella caprae.
